Organism: Ectothiorhodospira haloalkaliphila. Proteins placed by automatic annotation (unreviewed entries).

Member: gamma-glutamyltransferase (EC 2.3.2.2); glutathione gamma-glutamate hydrolase (EC 3.4.19.13). Genes: M911_05770 (W8KP29)
  an N-terminal (5-L-glutamyl)-[peptide] + an alpha-amino acid = 5-L-glutamyl amino acid + an N-terminal L-alpha-aminoacyl-[peptide] [RHEA:23904]
  glutathione + H2O = L-cysteinylglycine + L-glutamate [RHEA:28807]
  an S-substituted glutathione + H2O = an S-substituted L-cysteinylglycine + L-glutamate [RHEA:59468]

Pathway: glutathione metabolism (sulfur metabolism) in Ectothiorhodospira haloalkaliphila.
